Sulfur metabolism - Microbacterium sediminis
KEGG pathway msed00920
Organism: Microbacterium sediminis (Prokaryotes > Bacteria > Actinomycetota > Microbacterium)
Genes are placed on KEGG's reference pathway by orthology. The organism may not use every step.
Class: Metabolism > Energy metabolism

## Cysteine biosynthesis, serine => cysteine (module M00021, complete in this genome)
(1) L-Serine => O-Acetyl-L-serine. L-Serine + Acetyl-CoA <=> O-Acetyl-L-serine + CoA (R00586, EC 2.3.1.30). Catalysed by serine O-acetyltransferase: cysE (E3O41_03975).
(2) O-Acetyl-L-serine + Hydrogen sulfide => L-Cysteine. O-Acetyl-L-serine + Hydrogen sulfide <=> L-Cysteine + Acetate (R00897, EC 2.5.1.47). Catalysed by cysteine synthase: cysK (E3O41_03980).

## Further reactions
Thiosulfate => Sulfite. Thiosulfate + Cyanide ion <=> Sulfite + Thiocyanate (R01931, EC 2.8.1.1). Catalysed by thiosulfate/3-mercaptopyruvate sulfurtransferase: E3O41_05075.
L-Homoserine => O-Succinyl-L-homoserine. Succinyl-CoA + L-Homoserine <=> CoA + O-Succinyl-L-homoserine (R01777, EC 2.3.1.46). Catalysed by homoserine O-acetyltransferase/O-succinyltransferase: E3O41_03490.
Alkanesulfonate => Sulfite. Alkanesulfonate + Reduced FMN + Oxygen <=> Aldehyde + FMN + Sulfite + H2O (R07210, EC 1.14.14.5). Catalysed by FMN reductase: E3O41_09530.
Methanesulfonic acid => Sulfite. Methanesulfonic acid + Reduced FMN + Oxygen <=> FMN + Sulfite + H2O + Formaldehyde (R10206, EC 1.14.14.34, 1.14.14.5). Catalysed by FMN reductase: E3O41_09530.

## Modules complete in this genome
Cysteine biosynthesis, serine => cysteine (M00021)
